AGORA2 Bacteroides acidifaciens ERR2221211: Vitamin B6 metabolism
Organism: Bacteroides acidifaciens ERR2221211
10 reactions and 7 genes.

reaction | equation | compartment | EC | gene rule | PMID
Erythrose 4-phosphate dehydrogenase | D-Erythrose 4-phosphate + H2O + NAD+ ⇌ 4-Phospho-D-erythronate + 2 H+ + NADH | cytosol | 1.2.1.72 | ERR2221211.contigs.RAST.CDS.626 | -
Erythronate 4-phosphate (4per) dehydrogenase | 4-Phospho-D-erythronate + NAD+ ⇌ H+ + NADH + 2-Oxo-3-hydroxy-4-phosphobutanoate | cytosol | 1.1.1.290 | ERR2221211.contigs.RAST.CDS.4167 | -
O-Phospho-4-hydroxy-L-threonine:2-oxoglutarate aminotransferase | L-glutamate + 2-Oxo-3-hydroxy-4-phosphobutanoate ⇌ 2-Oxoglutarate + O-Phospho-4-hydroxy-L-threonine | cytosol | 2.6.1.52 | ERR2221211.contigs.RAST.CDS.1565 | -
4-Hydroxy-L-threonine synthase | H2O + O-Phospho-4-hydroxy-L-threonine → 4-Hydroxy-L-threonine + phosphate | cytosol | 4.2.3.1 | ERR2221211.contigs.RAST.CDS.926 | -
NAD-dependent threonine 4-phosphate dehydrogenase | NAD+ + O-Phospho-4-hydroxy-L-threonine ⇌ 2-Amino-3-oxo-4-phosphonooxybutyrate + H+ + NADH | cytosol | 1.1.1.262 | ERR2221211.contigs.RAST.CDS.3380 | -
pyridoxine 5-phosphate synthase | 3-Amino-2-oxopropyl phosphate + 1-deoxy-D-xylulose 5-phosphate → 2 H2O + H+ + Pyridoxine 5-phosphate + phosphate | cytosol | 2.6.99.2 | ERR2221211.contigs.RAST.CDS.1203 | -
Pyridoxine biosynthesis glutamine amidotransferase | Glyceraldehyde 3-phosphate + L-glutamine + D-ribulose 5-phosphate(2-) → L-glutamate + 3 H2O + H+ + phosphate + Pyridoxal 5-phosphate | cytosol | 2.4.2.- | - | -
Pyridoxamine Kinase | ATP + Pyridoxamine → ADP + H+ + Pyridoxamine 5-phosphate | cytosol | 2.7.1.35 | ERR2221211.contigs.RAST.CDS.3887 | -
Pyridoxal Kinase | ATP + Pyridoxal → ADP + H+ + Pyridoxal 5-phosphate | cytosol | 2.7.1.35 | ERR2221211.contigs.RAST.CDS.3887 | -
Pyridoxine Kinase | ATP + Pyridoxine → ADP + H+ + Pyridoxine 5-phosphate | cytosol | 2.7.1.35 | ERR2221211.contigs.RAST.CDS.3887 | -